# Fatty acid biosynthesis - Nocardia vulneris
KEGG pathway nvu00061
Organism: Nocardia vulneris (Prokaryotes > Bacteria > Actinomycetota > Nocardia)
Projected from a reference pathway through KEGG orthologs, so not all of it need apply to this organism.
Only part of this genome's gene assignments is listed here.
Class: Metabolism > Lipid metabolism

Fatty acid biosynthesis, elongation (module M00083, complete in this genome):
1. Acetyl-[acyl-carrier protein] + Malonyl-[acyl-carrier protein] => Acetoacetyl-[acp]. Acetyl-[acyl-carrier protein] + Malonyl-[acyl-carrier protein] <=> Acetoacetyl-[acp] + CO2 + Acyl-carrier protein (R04355, EC 2.3.1.179, 2.3.1.-). Catalysed by 3-oxoacyl-[acyl-carrier-protein] synthase II: V7968_33855; fatty acid synthase, bacteria type: V7968_15235.
2. Acetoacetyl-[acp] <=> (3R)-3-Hydroxybutanoyl-[acyl-carrier protein]. (3R)-3-Hydroxybutanoyl-[acyl-carrier protein] + NADP+ <=> Acetoacetyl-[acp] + NADPH + H+ (R04533, EC 1.1.1.100, 2.3.1.-). Catalysed by 3-oxoacyl-[acyl-carrier protein] reductase: fabG (V7968_33880), V7968_37415; fatty acid synthase, bacteria type: V7968_15235.
3. (3R)-3-Hydroxybutanoyl-[acyl-carrier protein] <=> But-2-enoyl-[acyl-carrier protein]. (3R)-3-Hydroxybutanoyl-[acyl-carrier protein] <=> But-2-enoyl-[acyl-carrier protein] + H2O (R04428, EC 2.3.1.-). Catalysed by fatty acid synthase, bacteria type: V7968_15235.
4. But-2-enoyl-[acyl-carrier protein] <=> Butyryl-[acp]. Butyryl-[acp] + NAD+ <=> But-2-enoyl-[acyl-carrier protein] + NADH + H+ (R04429, EC 2.3.1.-). Catalysed by fatty acid synthase, bacteria type: V7968_15235.
5. Butyryl-[acp] + Malonyl-[acyl-carrier protein] => 3-Oxohexanoyl-[acp]. Butyryl-[acp] + Malonyl-[acyl-carrier protein] <=> 3-Oxohexanoyl-[acp] + CO2 + Acyl-carrier protein (R04952, EC 2.3.1.179, 2.3.1.-). Catalysed by 3-oxoacyl-[acyl-carrier-protein] synthase II: V7968_33855; fatty acid synthase, bacteria type: V7968_15235.
6. 3-Oxohexanoyl-[acp] <=> (3R)-3-Hydroxyhexanoyl-[acyl-carrier protein]. (3R)-3-Hydroxyhexanoyl-[acyl-carrier protein] + NADP+ <=> 3-Oxohexanoyl-[acp] + NADPH + H+ (R04953, EC 1.1.1.100, 2.3.1.-). Catalysed by 3-oxoacyl-[acyl-carrier protein] reductase: fabG, V7968_37415; fatty acid synthase, bacteria type: V7968_15235.
7. (3R)-3-Hydroxyhexanoyl-[acyl-carrier protein] <=> trans-Hex-2-enoyl-[acp]. (3R)-3-Hydroxyhexanoyl-[acyl-carrier protein] <=> trans-Hex-2-enoyl-[acp] + H2O (R04954, EC 2.3.1.-). Catalysed by fatty acid synthase, bacteria type: V7968_15235.
8. trans-Hex-2-enoyl-[acp] <=> Hexanoyl-[acp]. Hexanoyl-[acp] + NAD+ <=> trans-Hex-2-enoyl-[acp] + NADH + H+ (R04955, EC 2.3.1.-). Catalysed by fatty acid synthase, bacteria type: V7968_15235.
9. Hexanoyl-[acp] + Malonyl-[acyl-carrier protein] => 3-Oxooctanoyl-[acp]. Hexanoyl-[acp] + Malonyl-[acyl-carrier protein] <=> 3-Oxooctanoyl-[acp] + CO2 + Acyl-carrier protein (R04957, EC 2.3.1.179, 2.3.1.-). Catalysed by 3-oxoacyl-[acyl-carrier-protein] synthase II: V7968_33855; fatty acid synthase, bacteria type: V7968_15235.
10. 3-Oxooctanoyl-[acp] <=> (3R)-3-Hydroxyoctanoyl-[acyl-carrier protein]. (3R)-3-Hydroxyoctanoyl-[acyl-carrier protein] + NADP+ <=> 3-Oxooctanoyl-[acp] + NADPH + H+ (R04536, EC 1.1.1.100, 2.3.1.-). Catalysed by 3-oxoacyl-[acyl-carrier protein] reductase: fabG, V7968_37415; fatty acid synthase, bacteria type: V7968_15235.
11. (3R)-3-Hydroxyoctanoyl-[acyl-carrier protein] <=> trans-Oct-2-enoyl-[acp]. (3R)-3-Hydroxyoctanoyl-[acyl-carrier protein] <=> trans-Oct-2-enoyl-[acp] + H2O (R04537, EC 2.3.1.-). Catalysed by fatty acid synthase, bacteria type: V7968_15235.
12. trans-Oct-2-enoyl-[acp] <=> Octanoyl-[acp]. Octanoyl-[acp] + NAD+ <=> trans-Oct-2-enoyl-[acp] + NADH + H+ (R04958, EC 2.3.1.-). Catalysed by fatty acid synthase, bacteria type: V7968_15235.
13. Octanoyl-[acp] + Malonyl-[acyl-carrier protein] => 3-Oxodecanoyl-[acp]. Octanoyl-[acp] + Malonyl-[acyl-carrier protein] <=> 3-Oxodecanoyl-[acp] + CO2 + Acyl-carrier protein (R04960, EC 2.3.1.179, 2.3.1.-). Catalysed by 3-oxoacyl-[acyl-carrier-protein] synthase II: V7968_33855; fatty acid synthase, bacteria type: V7968_15235.
14. 3-Oxodecanoyl-[acp] <=> (3R)-3-Hydroxydecanoyl-[acyl-carrier protein]. (3R)-3-Hydroxydecanoyl-[acyl-carrier protein] + NADP+ <=> 3-Oxodecanoyl-[acp] + NADPH (R04534, EC 1.1.1.100, 2.3.1.-). Catalysed by 3-oxoacyl-[acyl-carrier protein] reductase: fabG, V7968_37415; fatty acid synthase, bacteria type: V7968_15235.
15. (3R)-3-Hydroxydecanoyl-[acyl-carrier protein] <=> trans-Dec-2-enoyl-[acp]. (3R)-3-Hydroxydecanoyl-[acyl-carrier protein] <=> trans-Dec-2-enoyl-[acp] + H2O (R04535, EC 2.3.1.-). Catalysed by fatty acid synthase, bacteria type: V7968_15235.
16. trans-Dec-2-enoyl-[acp] <=> Decanoyl-[acp]. Decanoyl-[acp] + NAD+ <=> trans-Dec-2-enoyl-[acp] + NADH + H+ (R04961, EC 2.3.1.-). Catalysed by fatty acid synthase, bacteria type: V7968_15235.
17. Decanoyl-[acp] + Malonyl-[acyl-carrier protein] => 3-Oxododecanoyl-[acp]. Decanoyl-[acp] + Malonyl-[acyl-carrier protein] <=> 3-Oxododecanoyl-[acp] + CO2 + Acyl-carrier protein (R04963, EC 2.3.1.179, 2.3.1.-). Catalysed by 3-oxoacyl-[acyl-carrier-protein] synthase II: V7968_33855; fatty acid synthase, bacteria type: V7968_15235.
18. 3-Oxododecanoyl-[acp] <=> (3R)-3-Hydroxydodecanoyl-[acyl-carrier protein]. (3R)-3-Hydroxydodecanoyl-[acyl-carrier protein] + NADP+ <=> 3-Oxododecanoyl-[acp] + NADPH + H+ (R04964, EC 1.1.1.100, 2.3.1.-). Catalysed by 3-oxoacyl-[acyl-carrier protein] reductase: fabG, V7968_37415; fatty acid synthase, bacteria type: V7968_15235.
19. (3R)-3-Hydroxydodecanoyl-[acyl-carrier protein] <=> trans-Dodec-2-enoyl-[acp]. (3R)-3-Hydroxydodecanoyl-[acyl-carrier protein] <=> trans-Dodec-2-enoyl-[acp] + H2O (R04965, EC 2.3.1.-). Catalysed by fatty acid synthase, bacteria type: V7968_15235.
20. trans-Dodec-2-enoyl-[acp] <=> Dodecanoyl-[acyl-carrier protein]. Dodecanoyl-[acyl-carrier protein] + NAD+ <=> trans-Dodec-2-enoyl-[acp] + NADH + H+ (R04724, EC 2.3.1.-). Catalysed by fatty acid synthase, bacteria type: V7968_15235.
21. Dodecanoyl-[acyl-carrier protein] + Malonyl-[acyl-carrier protein] => 3-Oxotetradecanoyl-[acp]. Dodecanoyl-[acyl-carrier protein] + Malonyl-[acyl-carrier protein] <=> 3-Oxotetradecanoyl-[acp] + CO2 + Acyl-carrier protein (R04726, EC 2.3.1.179, 2.3.1.-). Catalysed by 3-oxoacyl-[acyl-carrier-protein] synthase II: V7968_33855; fatty acid synthase, bacteria type: V7968_15235.
22. 3-Oxotetradecanoyl-[acp] <=> (3R)-3-Hydroxytetradecanoyl-[acyl-carrier protein]. (3R)-3-Hydroxytetradecanoyl-[acyl-carrier protein] + NADP+ <=> 3-Oxotetradecanoyl-[acp] + NADPH + H+ (R04566, EC 1.1.1.100, 2.3.1.-). Catalysed by 3-oxoacyl-[acyl-carrier protein] reductase: fabG, V7968_37415; fatty acid synthase, bacteria type: V7968_15235.
23. (3R)-3-Hydroxytetradecanoyl-[acyl-carrier protein] <=> trans-Tetradec-2-enoyl-[acp]. (3R)-3-Hydroxytetradecanoyl-[acyl-carrier protein] <=> trans-Tetradec-2-enoyl-[acp] + H2O (R04568, EC 2.3.1.-). Catalysed by fatty acid synthase, bacteria type: V7968_15235.
24. trans-Tetradec-2-enoyl-[acp] <=> Tetradecanoyl-[acp]. Tetradecanoyl-[acp] + NAD+ <=> trans-Tetradec-2-enoyl-[acp] + NADH + H+ (R04966, EC 2.3.1.-). Catalysed by fatty acid synthase, bacteria type: V7968_15235.
25. Tetradecanoyl-[acp] + Malonyl-[acyl-carrier protein] => 3-Oxohexadecanoyl-[acp]. Tetradecanoyl-[acp] + Malonyl-[acyl-carrier protein] <=> 3-Oxohexadecanoyl-[acp] + CO2 + Acyl-carrier protein (R04968, EC 2.3.1.179, 2.3.1.-). Catalysed by 3-oxoacyl-[acyl-carrier-protein] synthase II: V7968_33855; fatty acid synthase, bacteria type: V7968_15235.
26. 3-Oxohexadecanoyl-[acp] <=> (3R)-3-Hydroxypalmitoyl-[acyl-carrier protein]. (3R)-3-Hydroxypalmitoyl-[acyl-carrier protein] + NADP+ <=> 3-Oxohexadecanoyl-[acp] + NADPH + H+ (R04543, EC 1.1.1.100, 2.3.1.-). Catalysed by 3-oxoacyl-[acyl-carrier protein] reductase: fabG, V7968_37415; fatty acid synthase, bacteria type: V7968_15235.
27. (3R)-3-Hydroxypalmitoyl-[acyl-carrier protein] <=> trans-Hexadec-2-enoyl-[acp]. (3R)-3-Hydroxypalmitoyl-[acyl-carrier protein] <=> trans-Hexadec-2-enoyl-[acp] + H2O (R04544, EC 2.3.1.-). Catalysed by fatty acid synthase, bacteria type: V7968_15235.
28. trans-Hexadec-2-enoyl-[acp] <=> Hexadecanoyl-[acp]. Hexadecanoyl-[acp] + NAD+ <=> trans-Hexadec-2-enoyl-[acp] + NADH + H+ (R04969, EC 2.3.1.-). Catalysed by fatty acid synthase, bacteria type: V7968_15235.

Fatty acid biosynthesis, initiation (module M00082, partly present):
1. Acetyl-CoA <=> Malonyl-CoA. Reaction R00742.
2. Malonyl-CoA => Malonyl-[acyl-carrier protein]. Malonyl-CoA + Acyl-carrier protein <=> CoA + Malonyl-[acyl-carrier protein] (R01626, EC 2.3.1.-). Catalysed by fatty acid synthase, bacteria type: V7968_15235.
3. From the substrate of step 1: Acetyl-CoA => Acetyl-[acyl-carrier protein]. Acetyl-CoA + Acyl-carrier protein <=> CoA + Acetyl-[acyl-carrier protein] (R01624, EC 2.3.1.-). Catalysed by fatty acid synthase, bacteria type: V7968_15235.
4. Acetyl-[acyl-carrier protein] + Malonyl-[acyl-carrier protein] => Acetoacetyl-[acp]. Reaction R04355 (V7968_33855, V7968_15235), as in step 1 of module M00083.

Further reactions:
  Hexadecanoic acid => Palmitoyl-CoA. ATP + Hexadecanoic acid + CoA <=> AMP + Palmitoyl-CoA + Diphosphate (R01280, EC 6.2.1.3). Catalysed by long-chain-fatty-acid---CoA ligase: V7968_15650.
  Acyl-[acyl-carrier protein] + Malonyl-[acyl-carrier protein] => 3-Oxoacyl-[acyl-carrier protein]. Acyl-[acyl-carrier protein] + Malonyl-[acyl-carrier protein] <=> 3-Oxoacyl-[acyl-carrier protein] + CO2 + Acyl-carrier protein (R02768, EC 2.3.1.179). Catalysed by 3-oxoacyl-[acyl-carrier-protein] synthase II: V7968_33855.
  3-Oxoacyl-[acyl-carrier protein] <=> (3R)-3-Hydroxyacyl-[acyl-carrier protein]. (3R)-3-Hydroxyacyl-[acyl-carrier protein] + NADP+ <=> 3-Oxoacyl-[acyl-carrier protein] + NADPH + H+ (R02767, EC 1.1.1.100). Catalysed by 3-oxoacyl-[acyl-carrier protein] reductase: fabG, V7968_37415.
  Hexadecanoyl-[acp] + Malonyl-[acyl-carrier protein] => 3-Oxostearoyl-[acp]. Hexadecanoyl-[acp] + Malonyl-[acyl-carrier protein] <=> 3-Oxostearoyl-[acp] + Acyl-carrier protein + CO2 (R07762, EC 2.3.1.179, 2.3.1.-). Catalysed by 3-oxoacyl-[acyl-carrier-protein] synthase II: V7968_33855; fatty acid synthase, bacteria type: V7968_15235.
  3-Oxostearoyl-[acp] <=> (3R)-3-Hydroxyoctadecanoyl-[acyl-carrier protein]. 3-Oxostearoyl-[acp] + NADPH + H+ <=> (3R)-3-Hydroxyoctadecanoyl-[acyl-carrier protein] + NADP+ (R07763, EC 1.1.1.100, 2.3.1.-). Catalysed by 3-oxoacyl-[acyl-carrier protein] reductase: fabG, V7968_37415; fatty acid synthase, bacteria type: V7968_15235.
  (3R)-3-Hydroxyoctadecanoyl-[acyl-carrier protein] <=> (2E)-Octadecenoyl-[acp]. (3R)-3-Hydroxyoctadecanoyl-[acyl-carrier protein] <=> (2E)-Octadecenoyl-[acp] + H2O (R07764, EC 2.3.1.-). Catalysed by fatty acid synthase, bacteria type: V7968_15235.
  (2E)-Octadecenoyl-[acp] <=> Octadecanoyl-[acyl-carrier protein]. (2E)-Octadecenoyl-[acp] + NADH + H+ <=> Octadecanoyl-[acyl-carrier protein] + NAD+ (R07765, EC 2.3.1.-). Catalysed by fatty acid synthase, bacteria type: V7968_15235.
  Hexadecanoyl-[acp] => Palmitoyl-CoA. Hexadecanoyl-[acp] + CoA <=> Palmitoyl-CoA + Acyl-carrier protein (R10700, EC 2.3.1.-). Catalysed by fatty acid synthase, bacteria type: V7968_15235.
  Long-chain fatty acid => Long-chain acyl-CoA. ATP + Long-chain fatty acid + CoA <=> AMP + Diphosphate + Long-chain acyl-CoA (R00390, EC 6.2.1.3). Catalysed by long-chain-fatty-acid---CoA ligase: V7968_15650.
  Malonyl-CoA + Acetyl-CoA => Long-chain acyl-CoA. Acetyl-CoA + n Malonyl-CoA + n NADPH + n NADH + 2n H+ <=> Long-chain acyl-CoA + n CoA + n CO2 + n NADP+ + n NAD+ + n H2O (R12328, EC 2.3.1.-). Catalysed by fatty acid synthase, bacteria type: V7968_15235.

Modules complete in this genome:
  beta-Oxidation, acyl-CoA synthesis (M00086)
  Fatty acid biosynthesis, elongation (M00083)
